# Riboflavin metabolism - Treponema rectale
KEGG pathway trc00740
Organism: Treponema rectale (Prokaryotes > Bacteria > Spirochaetota > Treponema)
The steps and any description are KEGG's general ones. This genome's genes are matched to them by orthology.
Class: Metabolism > Metabolism of cofactors and vitamins

Reactions:
Riboflavin => FMN. ATP + Riboflavin <=> ADP + FMN (R00549, EC 2.7.1.26). Catalysed by riboflavin kinase / FMN adenylyltransferase: DYE49_00920.
FMN => FAD. ATP + FMN <=> Diphosphate + FAD (R00161, EC 2.7.7.2). Catalysed by riboflavin kinase / FMN adenylyltransferase: DYE49_00920.
Dimethylallyl diphosphate => Dimethylallyl phosphate. Dimethylallyl diphosphate + H2O <=> Dimethylallyl phosphate + Orthophosphate (R12896, EC 3.6.1.-). Catalysed by ADP-ribose diphosphatase: DYE49_01640, DYE49_02725, DYE49_10670.
